L-histidine biosynthesis in Lutibacter agarilyticus

Class: Amino-acid biosynthesis. Proteins placed by automatic annotation (unreviewed entries).

Sub-pathway: L-histidine from 5-phospho-alpha-D-ribose 1-diphosphate
Step 1 of 9: ATP phosphoribosyltransferase (EC 2.4.2.17). Genes: hisG (SAMN06265371_10647, A0A238XGW0)
  1-(5-phospho-beta-D-ribosyl)-ATP + diphosphate = 5-phospho-alpha-D-ribose 1-diphosphate + ATP [RHEA:18473]
Step 3 of 9: phosphoribosyl-AMP cyclohydrolase (EC 3.5.4.19); phosphoribosyl-ATP diphosphatase (EC 3.6.1.31). Genes: hisI (SAMN06265371_10654, A0A238XHC6)
  1-(5-phospho-beta-D-ribosyl)-5'-AMP + H2O = 1-(5-phospho-beta-D-ribosyl)-5-[(5-phospho-beta-D-ribosylamino)methylideneamino]imidazole-4-carboxamide [RHEA:20049]
  1-(5-phospho-beta-D-ribosyl)-ATP + H2O = 1-(5-phospho-beta-D-ribosyl)-5'-AMP + diphosphate + H(+) [RHEA:22828]
Step 4 of 9: 1-(5-phosphoribosyl)-5-[(5-phosphoribosylamino)methylideneamino]imidazole-4-carboxamide isomerase (EC 5.3.1.16). Genes: hisA (SAMN06265371_10652, A0A238XI91)
  1-(5-phospho-beta-D-ribosyl)-5-[(5-phospho-beta-D-ribosylamino)methylideneamino]imidazole-4-carboxamide = 5-[(5-phospho-1-deoxy-D-ribulos-1-ylimino)methylamino]-1-(5-phospho-beta-D-ribosyl)imidazole-4-carboxamide [RHEA:15469]
Step 5 of 9: imidazole glycerol-phosphate synthase (EC 4.3.2.10). Genes: hisF (SAMN06265371_10653, A0A238XJ15)
  5-[(5-phospho-1-deoxy-D-ribulos-1-ylimino)methylamino]-1-(5-phospho-beta-D-ribosyl)imidazole-4-carboxamide + L-glutamine = D-erythro-1-(imidazol-4-yl)glycerol 3-phosphate + 5-amino-1-(5-phospho-beta-D-ribosyl)imidazole-4-carboxamide + L-glutamate + H(+) [RHEA:24793]
Step 5 of 9: imidazole glycerol-phosphate synthase (EC 4.3.2.10); glutaminase (EC 3.5.1.2). Genes: hisH (SAMN06265371_10651, A0A238XH14)
  5-[(5-phospho-1-deoxy-D-ribulos-1-ylimino)methylamino]-1-(5-phospho-beta-D-ribosyl)imidazole-4-carboxamide + L-glutamine = D-erythro-1-(imidazol-4-yl)glycerol 3-phosphate + 5-amino-1-(5-phospho-beta-D-ribosyl)imidazole-4-carboxamide + L-glutamate + H(+) [RHEA:24793]
  L-glutamine + H2O = L-glutamate + NH4(+) [RHEA:15889]
Step 6 of 9: imidazoleglycerol-phosphate dehydratase (EC 4.2.1.19); histidinol-phosphatase (EC 3.1.3.15). Genes: hisB (SAMN06265371_10650, A0A238XHU8)
  D-erythro-1-(imidazol-4-yl)glycerol 3-phosphate = 3-(imidazol-4-yl)-2-oxopropyl phosphate + H2O [RHEA:11040]
  L-histidinol phosphate + H2O = L-histidinol + phosphate [RHEA:14465]
Step 7 of 9: histidinol-phosphate transaminase (EC 2.6.1.9). Genes: hisC (SAMN06265371_10649, A0A238XJW8)
  L-histidinol phosphate + 2-oxoglutarate = 3-(imidazol-4-yl)-2-oxopropyl phosphate + L-glutamate [RHEA:23744]
Step 9 of 9: histidinol dehydrogenase (EC 1.1.1.23). Genes: hisD (SAMN06265371_10648, A0A238XI43)
  L-histidinol + 2 NAD(+) + H2O = L-histidine + 2 NADH + 3 H(+) [RHEA:20641]
